Predicted complex ADAMTS15-IL6ST-PLAC1-ST14 and others
Organism: Homo sapiens
Complex Portal accession: CPX-15725

Components:
- STC2 (Stanniocalcin-2, UniProt O76061)
- IL6ST (Interleukin-6 receptor subunit beta, UniProt P40189)
- ADAMTS15 (A disintegrin and metalloproteinase with thrombospondin motifs 15, UniProt Q8TE58)
- PLAC1 (Placenta-specific protein 1, UniProt Q9HBJ0)
- ST14 (Suppressor of tumorigenicity 14 protein, UniProt Q9Y5Y6)

hu.MAP: huMAP3_10327.1
Evidence: machine learning method evidence used in automatic assertion (ECO:0008004)